N(7)-methylguanine-tRNA biosynthesis in Dokdonia pacifica

Class: tRNA modification. Proteins placed by automatic annotation (unreviewed entries).

Member: tRNA (guanine(46)-N(7))-methyltransferase (EC 2.1.1.33). Genes: trmB (SAMN06265376_101508, A0A238VYR1)
  guanosine(46) in tRNA + S-adenosyl-L-methionine = N(7)-methylguanosine(46) in tRNA + S-adenosyl-L-homocysteine [RHEA:42708]
